MapMan bin: Cell wall organisation > lignin > monolignol biosynthesis > hydroxycinnamoyl-CoA:quinate/shikimate O-hydroxycinnamoyltransferase (HCT)
Species: Davidia involucrata
Database: MapMan bin assignment (PLAZA 5.0)
Identifier: 21.6.1.1
Parent bin: Cell wall organisation > lignin > monolignol biosynthesis

Genes assigned to this bin (4):
Dinv41362, Dinv23273, Dinv21420, Dinv41363
